Reactions with no subsystem in Halostagnicola larsenii XH-48
Subsystem of KBase model GCF_000517625.1, a genome-scale metabolic model of Halostagnicola larsenii XH-48. It holds 155 reactions and 106 genes.

1. FACOAL160(ISO), EC 6.2.1.3
   ATP + CoA + fa6 → PPi + AMP + fa6coa  (cytosol)
   Genes: HALLA_RS15905 and HALLA_RS01495 and HALLA_RS03550 and HALLA_RS13610 and HALLA_RS14455 and HALLA_RS14520 and HALLA_RS18070 and HALLA_RS17635 and HALLA_RS17725 and HALLA_RS11680

2. citrate hydroxymutase, EC 4.2.1.3
   Citrate ⇌ Isocitrate  (cytosol)
   Genes: HALLA_RS10910

3. DNA replication
   → DNA replication  (cytosol)
   Genes: HALLA_RS02665 and gyrA and HALLA_RS05185 and smc and ligA and gyrB and dnaG and ligA and HALLA_RS15485

4. GramNegativeBiomass auto biomass
   35.5403 H2O + 40.1102 ATP + 0.00309647 NAD + 0.00309647 NADP + 0.00309647 CoA + 0.00309647 FAD + 0.00309647 Pyridoxal phosphate + 0.00309647 S-Adenosyl-L-methionine + 0.219088 L-Glutamate + 0.00309647 Heme + 0.00309647 Mn2+ + 0.50987 Glycine + 0.00309647 Zn2+ + 0.427934 L-Alanine + 0.135407 GTP + 0.285438 L-Lysine + 0.200831 L-Aspartate + 0.00309647 GSH + 0.00309647 Sulfate + 0.246697 L-Arginine + 0.0841036 CTP + 0.219088 L-Glutamine + 0.179456 L-Serine + 0.00309647 TPP + 0.00309647 Cu2+ + 0.127801 L-Methionine + 0.0908319 UTP + 0.00309647 Ca2+ + 0.0472019 L-Tryptophan + 0.154519 L-Phenylalanine + 0.120677 L-Tyrosine + 0.0761465 L-Cysteine + 0.00309647 Tetrahydrofolate + 0.00309647 Cl- + 0.375389 L-Leucine + 0.0125268 dATP + 0.00309647 Putrescine + 0.0792636 L-Histidine + 0.184355 L-Proline + 0.200831 L-Asparagine + 0.00309647 Co2+ + 0.352233 L-Valine + 0.211073 L-Threonine + 0.00309647 Calomide + 0.00309647 10-Formyltetrahydrofolate + 0.00309647 K+ + 0.00309647 Riboflavin + 0.019511 dGTP + 0.00309647 Mg + 0.00309647 Spermidine + 0.241799 L-Isoleucine + 0.00309647 5-Methyltetrahydrofolate + 0.019511 dCTP + 0.0125268 TTP + 0.00309647 Siroheme + 0.0250106 Bactoprenyl diphosphate + 0.00309647 Fe2+ + 0.00309647 fe3 + 0.00309647 ACP + 0.00309647 2-Demethylmenaquinone 8 + 0.0250106 core oligosaccharide lipid A + 0.00309647 Menaquinone 8 + 0.010648 phosphatidylethanolamine dioctadecanoyl + 0.010648 Phosphatidylglycerol dioctadecanoyl + 0.00309647 Ubiquinone-8 + 0.0250106 Peptidoglycan polymer (n subunits) + 0.010648 Diisoheptadecanoylphosphatidylethanolamine + 0.010648 Dianteisoheptadecanoylphosphatidylethanolamine + 0.010648 Diisoheptadecanoylphosphatidylglycerol + 0.010648 Dianteisoheptadecanoylphosphatidylglycerol + 0.010648 Stearoylcardiolipin (B. subtilis) + 0.010648 Isoheptadecanoylcardiolipin (B. subtilis) + 0.010648 Anteisoheptadecanoylcardiolipin (B. subtilis) + Protein biosynthesis + DNA replication + RNA transcription → 40 ADP + 39.9969 Phosphate + 0.484594 PPi + 40 H+ + 0.00309647 Dimethylbenzimidazole + 0.00309647 Cobinamide + Biomass + 0.00309647 apo-ACP + 0.0250106 Peptidoglycan polymer (n-1 subunits)  (cytosol)

5. Peptidoglycan subunit synthesis
   Undecaprenyl-diphospho-N-acetylmuramoyl--N-acetylglucosamine-L-ala-D-glu-meso-2-6-diaminopimeloyl-D-ala-D-ala + Peptidoglycan polymer (n-1 subunits) → Bactoprenyl diphosphate + Peptidoglycan polymer (n subunits)  (cytosol)

6. isohexadecanoyl-CDPdiacylglycerol-serine O-phosphatidyltransferase, EC 2.7.8.8
   L-Serine + CDP-1,2-diisohexadecanoylglycerol → CMP + 2 H+ + Diisohexadecanoylphosphatidylserine  (cytosol)
   Genes: HALLA_RS04675

7. isohexadecanoyl-phosphatidylserine decarboxylase, EC 4.1.1.65
   2 H+ + Diisohexadecanoylphosphatidylserine ⇌ CO2 + Diisohexadecanoylphosphatidylethanolamine  (cytosol)
   Genes: HALLA_RS18940

8. aminopeptidase, EC 3.4.13.18
   H2O + gly-asp-L ⇌ Glycine + L-Aspartate  (cytosol)
   Genes: map

9. Gly-Phe aminopeptidase, EC 3.4.11.2
   H2O + Gly-Phe ⇌ Glycine + L-Phenylalanine  (cytosol)
   Genes: map

10. aminopeptidase, EC 3.4.13.18
   H2O + L-alanylglycine ⇌ Glycine + L-Alanine  (cytosol)
   Genes: map

11. Gly-Try aminopeptidase, EC 3.4.11.2
   H2O + Gly-Tyr ⇌ Glycine + L-Tyrosine  (cytosol)
   Genes: map

12. aminopeptidase, EC 3.4.13.18
   H2O + Gly-Gln ⇌ Glycine + L-Glutamine  (cytosol)
   Genes: map

13. Gly-Cys aminopeptidase, EC 3.4.11.2
   H2O + Gly-Cys ⇌ Glycine + L-Cysteine  (cytosol)
   Genes: map

14. methionyl aminopeptidase
   H2O + gly-glu-L ⇌ L-Glutamate + Glycine  (cytosol)
   Genes: map

15. methionyl aminopeptidase
   H2O + ala-L-glu-L ⇌ L-Glutamate + L-Alanine  (cytosol)
   Genes: map

16. 4-Hydroxy-L-glutamate:2-oxoglutarate aminotransferase, EC 2.6.1.23
   2-Oxoglutarate + 4-Hydroxy-L-glutamate ⇌ L-Glutamate + 4-Hydroxy-2-oxoglutarate  (cytosol)
   Genes: HALLA_RS04085 and HALLA_RS08945 and HALLA_RS07440 and HALLA_RS06225

17. gamma-glutamyltranspeptidase family protein, EC 2.3.2.2
   L-Glutamate + H+ + L-3-Cyanoalanine → H2O + CO2 + gamma-Glutamyl-3-aminopropiononitrile  (cytosol)
   Genes: ggt and HALLA_RS07545

18. methionyl aminopeptidase
   H2O + ala-L-Thr-L ⇌ L-Alanine + L-Threonine  (cytosol)
   Genes: map

19. aminopeptidase, EC 3.4.13.18
   H2O + Ala-Gln ⇌ L-Alanine + L-Glutamine  (cytosol)
   Genes: map

20. aminopeptidase, EC 3.4.13.18
   H2O + ala-L-asp-L ⇌ L-Alanine + L-Aspartate  (cytosol)
   Genes: map

21. aminopeptidase, EC 3.4.13.18
   H2O + Ala-His ⇌ L-Alanine + L-Histidine  (cytosol)
   Genes: map

22. methionyl aminopeptidase
   H2O + H+ + met-L-ala-L ⇌ L-Alanine + L-Methionine  (cytosol)
   Genes: map

23. aminopeptidase, EC 3.4.13.18
   H2O + Gly-Met ⇌ Glycine + L-Methionine  (cytosol)
   Genes: map

24. Gly-Leu aminopeptidase, EC 3.4.11.2
   H2O + Gly-Leu ⇌ Glycine + L-Leucine  (cytosol)
   Genes: map

25. methionyl aminopeptidase
   H2O + gly-asn-L ⇌ Glycine + L-Asparagine  (cytosol)
   Genes: map

26. isopentadecanoyl-CDPdiacylglycerol:sn-glycerol-3-phosphate 3-phosphatidyltransferase, EC 2.7.8.5
   Glycerol-3-phosphate + CDP-1,2-diisopentadecanoylglycerol ⇌ CMP + Diisopentadecanoylphosphatidylglycerophosphate  (cytosol)
   Genes: HALLA_RS07370

27. isotetradecanoyl-CDPdiacylglycerol-serine O-phosphatidyltransferase, EC 2.7.8.8
   L-Serine + CDP-1,2-diisotetradecanoylglycerol → CMP + 2 H+ + Diisotetradecanoylphosphatidylserine  (cytosol)
   Genes: HALLA_RS04675

28. isotetradecanoyl-phosphatidylserine decarboxylase, EC 4.1.1.65
   2 H+ + Diisotetradecanoylphosphatidylserine ⇌ CO2 + Diisotetradecanoylphosphatidylethanolamine  (cytosol)
   Genes: HALLA_RS18940

29. anteisopentadecanoyl-CDPdiacylglycerol-serine O-phosphatidyltransferase, EC 2.7.8.8
   L-Serine + CDP-1,2-dianteisopentadecanoylglycerol → CMP + 2 H+ + Dianteisopentadecanoylphosphatidylserine  (cytosol)
   Genes: HALLA_RS04675

30. anteisopentadecanoyl-phosphatidylserine decarboxylase, EC 4.1.1.65
   2 H+ + Dianteisopentadecanoylphosphatidylserine ⇌ CO2 + Dianteisopentadecanoylphosphatidylethanolamine  (cytosol)
   Genes: HALLA_RS18940

31. 8-methyl-3-oxo-nonanoyl-ACP:NADP+ oxidoreductase, EC 1.1.1.0
   NADPH + H+ + 8-methyl-3-oxo-nonanoyl-ACP ⇌ NADP + 8-methyl-3-hydroxy-nonanoyl-ACP  (cytosol)
   Genes: HALLA_RS19450 and HALLA_RS02600 and HALLA_RS18125 and HALLA_RS11565 and HALLA_RS07355 and HALLA_RS04945 and HALLA_RS00675 and HALLA_RS09845 and HALLA_RS16020 and HALLA_RS09780 and HALLA_RS01605

32. NAD kinase (dTTP), EC 2.7.1.23
   NAD + TTP ⇌ NADP + H+ + dTDP  (cytosol)
   Genes: HALLA_RS01285 and HALLA_RS07460

33. methionyl aminopeptidase
   H2O + gly-pro-L → Glycine + L-Proline  (cytosol)
   Genes: map

34. (S)-2-methylbutanoyl-CoA:oxygen 2,3-oxidoreductase, EC 1.3.99.2
   O2 + 2 2-Methylbutyryl-CoA → 2 H2O + 2 Tiglyl-CoA  (cytosol)
   Genes: (HALLA_RS04745 and HALLA_RS03870 and HALLA_RS09810 and HALLA_RS05220) or (HALLA_RS17735 and HALLA_RS18715 and HALLA_RS14425 and HALLA_RS18075)

35. FACOAL150(anteiso), EC 6.2.1.3
   ATP + CoA + fa4 → PPi + AMP + fa4coa  (cytosol)
   Genes: HALLA_RS15905 and HALLA_RS01495 and HALLA_RS03550 and HALLA_RS13610 and HALLA_RS14455 and HALLA_RS14520 and HALLA_RS18070 and HALLA_RS17635 and HALLA_RS17725 and HALLA_RS11680

36. 3-Hydroxyoctodecanoyl-ACP:NADP+ oxidoreductase, EC 1.1.1.0
   NADPH + H+ + 3-Oxooctodecanoyl-ACP ⇌ NADP + 3-Hydroxyoctodecanoyl-ACP  (cytosol)
   Genes: HALLA_RS02600 and HALLA_RS19450 and HALLA_RS18125 and HALLA_RS11565 and HALLA_RS07355 and HALLA_RS04945 and HALLA_RS09845 and HALLA_RS00675 and HALLA_RS16020 and HALLA_RS09780 and HALLA_RS01605

37. anteisopentadecanoyl-CDPdiacylglycerol:sn-glycerol-3-phosphate 3-phosphatidyltransferase, EC 2.7.8.5
   Glycerol-3-phosphate + CDP-1,2-dianteisopentadecanoylglycerol ⇌ CMP + Dianteisopentadecanoylphosphatidylglycerophosphate  (cytosol)
   Genes: HALLA_RS07370

38. NCAIR synthetase and NCAIR mutase
   ATP + H2CO3 + AIR → ADP + Phosphate + H+ + 5'-Phosphoribosyl-4-carboxy-5-aminoimidazole  (cytosol)
   Genes: HALLA_RS04070 and HALLA_RS04075

39. 4-methyl-3-oxo-pentanoyl-ACP:NADP+ oxidoreductase, EC 1.1.1.0
   NADPH + H+ + 4-methyl-3-oxo-pentanoyl-ACP ⇌ NADP + 4-methyl-3-hydroxy-pentanoyl-ACP  (cytosol)
   Genes: HALLA_RS02600 and HALLA_RS19450 and HALLA_RS18125 and HALLA_RS11565 and HALLA_RS07355 and HALLA_RS04945 and HALLA_RS09845 and HALLA_RS00675 and HALLA_RS16020 and HALLA_RS09780 and HALLA_RS01605

40. 10-methyl-3-oxo-undecanoyl-ACP:NADP+ oxidoreductase, EC 1.1.1.0
   NADPH + H+ + 10-methyl-3-oxo-undecanoyl-ACP ⇌ NADP + 10-methyl-3-hydroxy-undecanoyl-ACP  (cytosol)
   Genes: HALLA_RS19450 and HALLA_RS02600 and HALLA_RS18125 and HALLA_RS11565 and HALLA_RS04945 and HALLA_RS07355 and HALLA_RS00675 and HALLA_RS09845 and HALLA_RS16020 and HALLA_RS09780 and HALLA_RS01605

41. 4-amino-5-hydroxymethyl-2-methylpyrimidine synthetase
   H2O + AIR ⇌ 0.5 O2 + Phosphate + H+ + Glycolaldehyde + Toxopyrimidine  (cytosol)
   Genes: thiC

42. Ethanolamine:oxygen oxidoreductase (deaminating), EC 1.4.3.8
   NH3 + H2O2 + Glycolaldehyde → H2O + O2 + Aminoethanol  (cytosol)

43. Acetyl-CoA:carbon-dioxide ligase (ADP-forming), EC 6.4.1.2
   Acetyl-CoA + Carboxybiotin-carboxyl-carrier protein → Malonyl-CoA + Holo-[carboxylase]  (cytosol)
   Genes: HALLA_RS05460

44. RNA transcription
   → RNA transcription  (cytosol)
   Genes: HALLA_RS03390

45. isohexadecanoyl-CDPdiacylglycerol:sn-glycerol-3-phosphate 3-phosphatidyltransferase, EC 2.7.8.5
   Glycerol-3-phosphate + CDP-1,2-diisohexadecanoylglycerol ⇌ CMP + Diisohexadecanoylphosphatidylglycerophosphate  (cytosol)
   Genes: HALLA_RS07370

46. alpha-N-arabinofuranosidase, EC 3.2.1.55
   2 H2O + Arabinan → 3 L-Arabinose  (cytosol)
   Genes: HALLA_RS16215 or HALLA_RS16265

47. Ferrocytochrome-c:oxygen oxidoreductase, EC 1.7.2.1, 1.9.3.1
   O2 + 4 H+ + 4 Cytochrome c2+ ⇌ 2 H2O + 4 Cytochrome c3+  (cytosol)
   Genes: (coxB and coxB) or HALLA_RS10300 or HALLA_RS18790

48. aldehyde dehydrogenase (aminoacetaldehyde, NAD)
   H2O + NAD + Aminoacetaldehyde → NADH + Glycine + 2 H+  (cytosol)
   Genes: xacF and HALLA_RS14430 and HALLA_RS18080 and HALLA_RS18050 and HALLA_RS15940 and HALLA_RS09020 and xacF and HALLA_RS18285 and xacF

49. aminopeptidase, EC 3.4.13.18
   H2O + Ala-Leu → L-Alanine + L-Leucine  (cytosol)
   Genes: map

50. FACOAL170(anteiso), EC 6.2.1.3
   ATP + CoA + fa12 → PPi + AMP + fa12coa  (cytosol)
   Genes: HALLA_RS15905 and HALLA_RS01495 and HALLA_RS03550 and HALLA_RS13610 and HALLA_RS14455 and HALLA_RS14520 and HALLA_RS18070 and HALLA_RS17635 and HALLA_RS17725 and HALLA_RS11680

51. anteisoheptadecanoyl-glycerol-3-phosphate O-acyltransferase, EC 2.3.1.15
   Glycerol-3-phosphate + fa12coa → CoA + 1-anteisoheptadecanoyl-sn-glycerol 3-phosphate  (cytosol)

52. anteisoheptadecanoyl-1-acylglycerol-3-phosphate O-acyltransferase, EC 2.3.1.51
   fa12coa + 1-anteisoheptadecanoyl-sn-glycerol 3-phosphate → CoA + H+ + 1,2-dianteisoheptadecanoyl-sn-glycerol 3-phosphate  (cytosol)

53. anteisoheptadecanoyl-phosphatidate cytidylyltransferase, EC 2.7.7.41
   CTP + 1,2-dianteisoheptadecanoyl-sn-glycerol 3-phosphate → PPi + H+ + CDP-1,2-dianteisoheptadecanoylglycerol  (cytosol)

54. anteisoheptadecanoyl-CDPdiacylglycerol-serine O-phosphatidyltransferase, EC 2.7.8.8
   L-Serine + CDP-1,2-dianteisoheptadecanoylglycerol → CMP + 2 H+ + Dianteisoheptadecanoylphosphatidylserine  (cytosol)
   Genes: HALLA_RS04675

55. anteisoheptadecanoyl-phosphatidylserine decarboxylase, EC 4.1.1.65
   2 H+ + Dianteisoheptadecanoylphosphatidylserine ⇌ CO2 + Dianteisoheptadecanoylphosphatidylethanolamine  (cytosol)
   Genes: HALLA_RS18940

56. anteisoheptadecanoyl-CDPdiacylglycerol:sn-glycerol-3-phosphate 3-phosphatidyltransferase, EC 2.7.8.5
   Glycerol-3-phosphate + CDP-1,2-dianteisoheptadecanoylglycerol ⇌ CMP + Dianteisoheptadecanoylphosphatidylglycerophosphate  (cytosol)
   Genes: HALLA_RS07370

57. anteisoheptadecanoyl-Phosphatidylglycerophosphate phosphohydrolase, EC 3.1.3.27
   H2O + Dianteisoheptadecanoylphosphatidylglycerophosphate → Phosphate + H+ + Dianteisoheptadecanoylphosphatidylglycerol  (cytosol)

58. anteisoheptadecanoyl-cardiolipin synthase
   2 Dianteisoheptadecanoylphosphatidylglycerol → Glycerol + Anteisoheptadecanoylcardiolipin (B. subtilis)  (cytosol)

59. Protein biosynthesis
   → Protein biosynthesis  (cytosol)
   Genes: aspS and HALLA_RS13470 and pheT and HALLA_RS13520 and alaS and metG and HALLA_RS17660 and leuS and gatC and hisS and serS and HALLA_RS07765 and thrS and cysS and HALLA_RS08610 and gatB and ileS and pheS and argS and leuS and gatA and HALLA_RS11430

60. 14-methyl-3-oxo-pentadecanoyl-ACP:NADP+ oxidoreductase, EC 1.1.1.0
   NADPH + H+ + 14-methyl-3-oxo-pentadecanoyl-ACP ⇌ NADP + 14-methyl-3-hydroxy-pentadecanoyl-ACP  (cytosol)
   Genes: HALLA_RS02600 and HALLA_RS19450 and HALLA_RS18125 and HALLA_RS11565 and HALLA_RS04945 and HALLA_RS07355 and HALLA_RS00675 and HALLA_RS09845 and HALLA_RS16020 and HALLA_RS09780 and HALLA_RS01605

61. acyl-CoA dehydrogenase (decanoyl-CoA)
   NADH + H+ + (2E)-Decenoyl-CoA → NAD + Decanoyl-CoA  (cytosol)
   Genes: HALLA_RS04745 and HALLA_RS05220 and HALLA_RS03870 and HALLA_RS09810

62. ATP:D-fructose 6-phosphotransferase, EC 2.7.1.1, 2.7.1.4
   ATP + D-Fructose ⇌ ADP + H+ + D-fructose-6-phosphate  (cytosol)
   Genes: HALLA_RS15950

63. D-glucose-6-phosphate aldose-ketose-isomerase, EC 5.3.1.9
   D-glucose-6-phosphate ⇌ D-fructose-6-phosphate  (cytosol)
   Genes: HALLA_RS03825

64. 2-Acetolactate methylmutase, EC 5.4.99.3
   ALCTT ⇌ 2-Oxo-3-hydroxyisovalerate  (cytosol)
   Genes: ilvC

65. rxn04132
   H2O + 5-Hydroxyisourate → CO2 + H+ + (R)-Allantoin  (cytosol)

66. FACOAL140(ISO), EC 6.2.1.3
   ATP + CoA + fa1 → PPi + AMP + fa1coa  (cytosol)
   Genes: HALLA_RS15905 and HALLA_RS01495 and HALLA_RS03550 and HALLA_RS13610 and HALLA_RS14455 and HALLA_RS14520 and HALLA_RS18070 and HALLA_RS17635 and HALLA_RS17725 and HALLA_RS11680

67. isopentadecanoyl-CDPdiacylglycerol-serine O-phosphatidyltransferase, EC 2.7.8.8
   L-Serine + CDP-1,2-diisopentadecanoylglycerol → CMP + 2 H+ + Diisopentadecanoylphosphatidylserine  (cytosol)
   Genes: HALLA_RS04675

68. isopentadecanoyl-phosphatidylserine decarboxylase, EC 4.1.1.65
   2 H+ + Diisopentadecanoylphosphatidylserine ⇌ CO2 + Diisopentadecanoylphosphatidylethanolamine  (cytosol)
   Genes: HALLA_RS18940

69. beta-glucosidase (methyl-alpha-D-glucoside), EC 3.2.1.21
   H2O + alpha-Methyl-D-glucoside ⇌ D-Glucose + Methanol  (cytosol)
   Genes: HALLA_RS17945 and HALLA_RS15080

70. beta-glucosidase, EC 3.2.1.21
   H2O + beta-Methylglucoside ⇌ D-Glucose + Methanol  (cytosol)
   Genes: HALLA_RS17945 and HALLA_RS15080

71. malonate carboxy-lyase (biotin-independent/biotin-dependent), EC 4.1.1.88, 4.1.1.89
   H+ + Malonate → CO2 + Acetate  (cytosol)
   Genes: HALLA_RS07325

72. 4a-hydroxytetrahydrobiopterin hydro-lyase, EC 4.2.1.96
   4a-Hydroxytetrahydrobiopterin ⇌ H2O + Dihydrobiopterin  (cytosol)
   Genes: HALLA_RS09490

73. FACOAL170(ISO), EC 6.2.1.3
   ATP + CoA + fa11 → PPi + AMP + fa11coa  (cytosol)
   Genes: HALLA_RS15905 and HALLA_RS01495 and HALLA_RS03550 and HALLA_RS14455 and HALLA_RS13610 and HALLA_RS14520 and HALLA_RS18070 and HALLA_RS17635 and HALLA_RS17725 and HALLA_RS11680

74. isoheptadecanoyl-glycerol-3-phosphate O-acyltransferase, EC 2.3.1.15
   Glycerol-3-phosphate + fa11coa → CoA + 1-isoheptadecanoyl-sn-glycerol 3-phosphate  (cytosol)

75. isoheptadecanoyl-1-acylglycerol-3-phosphate O-acyltransferase, EC 2.3.1.51
   fa11coa + 1-isoheptadecanoyl-sn-glycerol 3-phosphate → CoA + H+ + 1,2-diisoheptadecanoyl-sn-glycerol 3-phosphate  (cytosol)

76. isoheptadecanoyl-phosphatidate cytidylyltransferase, EC 2.7.7.41
   CTP + 1,2-diisoheptadecanoyl-sn-glycerol 3-phosphate → PPi + H+ + CDP-1,2-diisoheptadecanoylglycerol  (cytosol)

77. isoheptadecanoyl-CDPdiacylglycerol-serine O-phosphatidyltransferase, EC 2.7.8.8
   L-Serine + CDP-1,2-diisoheptadecanoylglycerol → CMP + 2 H+ + Diisoheptadecanoylphosphatidylserine  (cytosol)
   Genes: HALLA_RS04675

78. isoheptadecanoyl-phosphatidylserine decarboxylase, EC 4.1.1.65
   2 H+ + Diisoheptadecanoylphosphatidylserine ⇌ CO2 + Diisoheptadecanoylphosphatidylethanolamine  (cytosol)
   Genes: HALLA_RS18940

79. isoheptadecanoyl-CDPdiacylglycerol:sn-glycerol-3-phosphate 3-phosphatidyltransferase, EC 2.7.8.5
   Glycerol-3-phosphate + CDP-1,2-diisoheptadecanoylglycerol ⇌ CMP + Diisoheptadecanoylphosphatidylglycerophosphate  (cytosol)
   Genes: HALLA_RS07370

80. isoheptadecanoyl-Phosphatidylglycerophosphate phosphohydrolase, EC 3.1.3.27
   H2O + Diisoheptadecanoylphosphatidylglycerophosphate → Phosphate + H+ + Diisoheptadecanoylphosphatidylglycerol  (cytosol)

81. isoheptadecanoyl-cardiolipin synthase
   2 Diisoheptadecanoylphosphatidylglycerol → Glycerol + Isoheptadecanoylcardiolipin (B. subtilis)  (cytosol)

82. FACOAL150(ISO), EC 6.2.1.3
   ATP + CoA + fa3 → PPi + AMP + fa3coa  (cytosol)
   Genes: HALLA_RS15905 and HALLA_RS01495 and HALLA_RS03550 and HALLA_RS13610 and HALLA_RS14455 and HALLA_RS14520 and HALLA_RS18070 and HALLA_RS17635 and HALLA_RS17725 and HALLA_RS11680

83. Dihydrolipoamide:NAD+ oxidoreductase, EC 1.8.1.4
   NAD + Dihydrolipoamide ⇌ NADH + H+ + Lipoamide  (cytosol)
   Genes: (HALLA_RS00620 and HALLA_RS19000) or lpdA

84. 6-methyl-3-oxo-heptanoyl-ACP:NADP+ oxidoreductase, EC 1.1.1.0
   NADPH + H+ + 6-methyl-3-oxo-heptanoyl-ACP ⇌ NADP + 6-methyl-3-hydroxy-heptanoyl-ACP  (cytosol)
   Genes: HALLA_RS19450 and HALLA_RS02600 and HALLA_RS18125 and HALLA_RS11565 and HALLA_RS07355 and HALLA_RS04945 and HALLA_RS00675 and HALLA_RS09845 and HALLA_RS16020 and HALLA_RS09780 and HALLA_RS01605

85. acyl-CoA dehydrogenase (dodecanoyl-CoA)
   NADH + H+ + (2E)-Dodecenoyl-CoA → NAD + Lauroyl-CoA  (cytosol)
   Genes: HALLA_RS04745 and HALLA_RS03870 and HALLA_RS05220 and HALLA_RS09810

86. [Acyl-carrier-protein] acetyltransferase
   Lauroyl-CoA + ACP → CoA + Dodecanoyl-ACP  (cytosol)

87. rxn04133
   H2O + 5-Hydroxyisourate → CO2 + H+ + Allantoin  (cytosol)

88. isotetradecanoyl-CDPdiacylglycerol:sn-glycerol-3-phosphate 3-phosphatidyltransferase, EC 2.7.8.5
   Glycerol-3-phosphate + CDP-1,2-diisotetradecanoylglycerol ⇌ CMP + Diisotetradecanoylphosphatidylglycerophosphate  (cytosol)
   Genes: HALLA_RS07370

89. 2-Methylpropanoyl-CoA:oxygen 2,3-oxidoreductase, EC 1.3.99.2
   O2 + 2 Isobutyryl-CoA → 2 H2O + 2 Methacrylyl-CoA  (cytosol)
   Genes: HALLA_RS18075 and HALLA_RS17735 and HALLA_RS14425 and HALLA_RS18715

90. 12-methyl-3-oxo-tridecanoyl-ACP:NADP+ oxidoreductase, EC 1.1.1.0
   NADPH + H+ + 12-methyl-3-oxo-tridecanoyl-ACP ⇌ NADP + 12-methyl-3-hydroxy-tridecanoyl-ACP  (cytosol)
   Genes: HALLA_RS19450 and HALLA_RS02600 and HALLA_RS18125 and HALLA_RS11565 and HALLA_RS04945 and HALLA_RS07355 and HALLA_RS00675 and HALLA_RS09845 and HALLA_RS16020 and HALLA_RS09780 and HALLA_RS01605

91. 2-octaprenylphenol hydroxylase
   O2 + 2 2-Octaprenylphenol → 2 2-Octaprenyl-6-hydroxyphenol  (cytosol)

92. rxn12008, EC 2.5.1.-
   Isopentenyldiphosphate + all-trans-Heptaprenyl diphosphate → PPi + H+ + Farnesylfarnesylgeraniol  (cytosol)

93. stearoyl-cardiolipin synthase
   2 Phosphatidylglycerol dioctadecanoyl → Glycerol + Stearoylcardiolipin (B. subtilis)  (cytosol)

94. S-Adenosyl-L-methionine hydrolase, EC 3.3.1.2
   H+ + 5-Methylthioadenosine + L-Homoserine → H2O + S-Adenosyl-L-methionine  (cytosol)

95. Methyltransferase, EC 2.1.1.-
   S-Adenosyl-L-methionine + Tetrahydropteroyltri-L-glutamate → S-Adenosyl-homocysteine + H+ + 5-Methyltetrahydropteroyltri-L-glutamate  (cytosol)
   Genes: HALLA_RS03980 and HALLA_RS07555 and HALLA_RS07560

96. Adenosine 3',5'-bisphosphate 3'-phosphohydrolase, EC 3.1.3.7
   H2O + Adenosine 3-5-bisphosphate → Phosphate + AMP  (cytosol)

97. 2-octaprenyl-6-methoxyphenol hydroxylase
   O2 + 2-Octaprenyl-6-methoxyphenol → H2O + 2-Octaprenyl-6-methoxy-1,4-benzoquinone  (cytosol)

98. 4-hydroxy-benzyl-alcohol dehydrogenase
   NAD + 4-Hydroxy-benzylalcohol → NADH + H+ + p-Hydroxybenzaldehyde  (cytosol)

99. 13-methyl-3-oxo-tetra-decanoyl-ACP:NADP+ oxidoreductase, EC 1.1.1.0
   NADPH + H+ + 13-methyl-3-oxo-tetra-decanoyl-ACP ⇌ NADP + 13-methyl-3-hydroxy-tetra-decanoyl-ACP  (cytosol)
   Genes: HALLA_RS19450 and HALLA_RS02600 and HALLA_RS18125 and HALLA_RS11565 and HALLA_RS07355 and HALLA_RS04945 and HALLA_RS09845 and HALLA_RS00675 and HALLA_RS16020 and HALLA_RS09780 and HALLA_RS01605

100. 13-methyl-3-hydroxy-tetra-decanoyl-ACP hydro-lyase, EC 4.2.1.0
   13-methyl-3-hydroxy-tetra-decanoyl-ACP → H2O + 13-methyl-trans-tetra-dec-2-enoyl-ACP  (cytosol)

101. 13-methyl-trans-tetra-dec-2-enoyl-ACP:NAD+ oxidoreductase (A-specific), EC 1.3.1.0
   NADH + H+ + 13-methyl-trans-tetra-dec-2-enoyl-ACP → NAD + 13-methyl-tetra-decanoyl-ACP  (cytosol)

102. 13-methyl-tetra-decanoyl-ACP:malonyl-[acyl-carrier-protein] C-acyltransferase (decarboxylating), EC 2.3.1.0
   Malonyl-acyl-carrierprotein- + 13-methyl-tetra-decanoyl-ACP → CO2 + ACP + 15-methyl-3-oxo-hexa-decanoyl-ACP  (cytosol)

103. 3-methylbutanoyl-CoA:[acyl-carrier-protein] transferase, EC 2.3.1.0
   Isovaleryl-CoA + ACP → CoA + H+ + isovaleryl-ACP  (cytosol)

104. 3-methylbutanoyl-ACP:malonyl-[acyl-carrier-protein] C-acyltransferase (decarboxylating), EC 2.3.1.0
   Malonyl-acyl-carrierprotein- + isovaleryl-ACP → CO2 + ACP + 5-methyl-3-oxo-hexanoyl-ACP  (cytosol)

105. [Acyl-carrier-protein] acetyltransferase
   Myristoyl-CoA + ACP → CoA + Myristoyl-ACP  (cytosol)

106. 2-methylbutanoyl-CoA:[acyl-carrier-protein] transferase, EC 2.3.1.0
   2-Methylbutyryl-CoA + ACP → CoA + H+ + 2-methylbutyryl-ACP  (cytosol)

107. 4-methyl-3-oxo-hexanoyl-ACP:malonyl-[acyl-carrier-protein] C-acyltransferase (decarboxylating), EC 2.3.1.0
   Malonyl-acyl-carrierprotein- + 2-methylbutyryl-ACP → CO2 + ACP + 4-methyl-3-oxo-hexanoyl-ACP  (cytosol)

108. 4-methyl-3-oxo-hexanoyl-ACP:NADP+ oxidoreductase, EC 1.1.1.0
   NADPH + H+ + 4-methyl-3-oxo-hexanoyl-ACP ⇌ NADP + 4-methyl-3-hydroxy-hexanoyl-ACP  (cytosol)
   Genes: HALLA_RS19450 and HALLA_RS02600 and HALLA_RS18125 and HALLA_RS11565 and HALLA_RS07355 and HALLA_RS04945 and HALLA_RS09845 and HALLA_RS00675 and HALLA_RS16020 and HALLA_RS09780 and HALLA_RS01605

109. 4-methyl-3-hydroxy-hexanoyl-ACP hydro-lyase, EC 4.2.1.0
   4-methyl-3-hydroxy-hexanoyl-ACP → H2O + 4-methyl-trans-hex-2-enoyl-ACP  (cytosol)

110. 4-methyl-trans-hex-2-enoyl-ACP:NAD+ oxidoreductase (A-specific), EC 1.3.1.0
   NADH + H+ + 4-methyl-trans-hex-2-enoyl-ACP → NAD + 4-methyl-hexanoyl-ACP  (cytosol)

111. 4-methyl-hexanoyl-ACP:malonyl-[acyl-carrier-protein] C-acyltransferase (decarboxylating), EC 2.3.1.0
   Malonyl-acyl-carrierprotein- + 4-methyl-hexanoyl-ACP → CO2 + ACP + 6-methyl-3-oxo-octanoyl-ACP  (cytosol)

112. 6-methyl-3-oxo-octanoyl-ACP:NADP+ oxidoreductase, EC 1.1.1.0
   NADPH + H+ + 6-methyl-3-oxo-octanoyl-ACP ⇌ NADP + 6-methyl-3-hydroxy-octanoyl-ACP  (cytosol)
   Genes: HALLA_RS02600 and HALLA_RS19450 and HALLA_RS18125 and HALLA_RS11565 and HALLA_RS04945 and HALLA_RS07355 and HALLA_RS00675 and HALLA_RS09845 and HALLA_RS16020 and HALLA_RS09780 and HALLA_RS01605

113. 6-methyl-3-hydroxy-octanoyl-ACP hydro-lyase, EC 4.2.1.0
   6-methyl-3-hydroxy-octanoyl-ACP → H2O + 6-methyl-trans-oct-2-enoyl-ACP  (cytosol)

114. 6-methyl-trans-oct-2-enoyl-ACP:NAD+ oxidoreductase (A-specific), EC 1.3.1.0
   NADH + H+ + 6-methyl-trans-oct-2-enoyl-ACP → NAD + 6-methyl-octanoyl-ACP  (cytosol)

115. 6-methyl-octanoyl-ACP:malonyl-[acyl-carrier-protein] C-acyltransferase (decarboxylating), EC 2.3.1.0
   Malonyl-acyl-carrierprotein- + 6-methyl-octanoyl-ACP → CO2 + ACP + 8-methyl-3-oxo-decanoyl-ACP  (cytosol)

116. 8-methyl-3-oxo-decanoyl-ACP:NADP+ oxidoreductase, EC 1.1.1.0
   NADPH + H+ + 8-methyl-3-oxo-decanoyl-ACP ⇌ NADP + 8-methyl-3-hydroxy-decanoyl-ACP  (cytosol)
   Genes: HALLA_RS19450 and HALLA_RS02600 and HALLA_RS18125 and HALLA_RS11565 and HALLA_RS07355 and HALLA_RS04945 and HALLA_RS09845 and HALLA_RS00675 and HALLA_RS16020 and HALLA_RS09780 and HALLA_RS01605

117. 8-methyl-3-hydroxy-decanoyl-ACP hydro-lyase, EC 4.2.1.0
   8-methyl-3-hydroxy-decanoyl-ACP → H2O + 8-methyl-trans-dec-2-enoyl-ACP  (cytosol)

118. 8-methyl-trans-dec-2-enoyl-ACP:NAD+ oxidoreductase (A-specific), EC 1.3.1.0
   NADH + H+ + 8-methyl-trans-dec-2-enoyl-ACP → NAD + 8-methyl-decanoyl-ACP  (cytosol)

119. 8-methyl-decanoyl-ACP:malonyl-[acyl-carrier-protein] C-acyltransferase (decarboxylating), EC 2.3.1.0
   Malonyl-acyl-carrierprotein- + 8-methyl-decanoyl-ACP → CO2 + ACP + 10-methyl-3-oxo-dodecanoyl-ACP  (cytosol)

120. 10-methyl-3-oxo-dodecanoyl-ACP:NADP+ oxidoreductase, EC 1.1.1.0
   NADPH + H+ + 10-methyl-3-oxo-dodecanoyl-ACP ⇌ NADP + 10-methyl-3-hydroxy-dodecanoyl-ACP  (cytosol)
   Genes: HALLA_RS19450 and HALLA_RS02600 and HALLA_RS18125 and HALLA_RS11565 and HALLA_RS04945 and HALLA_RS07355 and HALLA_RS00675 and HALLA_RS09845 and HALLA_RS16020 and HALLA_RS09780 and HALLA_RS01605

121. 10-methyl-3-hydroxy-dodecanoyl-ACP hydro-lyase, EC 4.2.1.0
   10-methyl-3-hydroxy-dodecanoyl-ACP → H2O + 10-methyl-trans-dodec-2-enoyl-ACP  (cytosol)

122. 10-methyl-trans-dodec-2-enoyl-ACP:NAD+ oxidoreductase (A-specific), EC 1.3.1.0
   NADH + H+ + 10-methyl-trans-dodec-2-enoyl-ACP → NAD + 10-methyl-dodecanoyl-ACP  (cytosol)

123. 10-methyl-dodecanoyl-ACP:malonyl-[acyl-carrier-protein] C-acyltransferase (decarboxylating), EC 2.3.1.0
   Malonyl-acyl-carrierprotein- + 10-methyl-dodecanoyl-ACP → CO2 + ACP + 12-methyl-3-oxo-tetra-decanoyl-ACP  (cytosol)

124. 12-methyl-3-oxo-tetra-decanoyl-ACP:NADP+ oxidoreductase, EC 1.1.1.0
   NADPH + H+ + 12-methyl-3-oxo-tetra-decanoyl-ACP ⇌ NADP + 12-methyl-3-hydroxy-tetra-decanoyl-ACP  (cytosol)
   Genes: HALLA_RS02600 and HALLA_RS19450 and HALLA_RS18125 and HALLA_RS11565 and HALLA_RS04945 and HALLA_RS07355 and HALLA_RS00675 and HALLA_RS09845 and HALLA_RS16020 and HALLA_RS09780 and HALLA_RS01605

125. 12-methyl-3-hydroxy-tetra-decanoyl-ACP hydro-lyase, EC 4.2.1.0
   12-methyl-3-hydroxy-tetra-decanoyl-ACP → H2O + 12-methyl-trans-tetra-dec-2-enoyl-ACP  (cytosol)

126. 12-methyl-trans-tetra-dec-2-enoyl-ACP:NAD+ oxidoreductase (A-specific), EC 1.3.1.0
   NADH + H+ + 12-methyl-trans-tetra-dec-2-enoyl-ACP → NAD + 12-methyl-tetra-decanoyl-ACP  (cytosol)

127. 12-methyl-tetra-decanoyl-ACP:malonyl-[acyl-carrier-protein] C-acyltransferase (decarboxylating), EC 2.3.1.0
   Malonyl-acyl-carrierprotein- + 12-methyl-tetra-decanoyl-ACP → CO2 + ACP + 14-methyl-3-oxo-hexa-decanoyl-ACP  (cytosol)

128. 14-methyl-3-oxo-hexa-decanoyl-ACP:NADP+ oxidoreductase, EC 1.1.1.0
   NADPH + H+ + 14-methyl-3-oxo-hexa-decanoyl-ACP ⇌ NADP + 14-methyl-3-hydroxy-hexa-decanoyl-ACP  (cytosol)
   Genes: HALLA_RS19450 and HALLA_RS02600 and HALLA_RS18125 and HALLA_RS11565 and HALLA_RS04945 and HALLA_RS07355 and HALLA_RS00675 and HALLA_RS09845 and HALLA_RS16020 and HALLA_RS09780 and HALLA_RS01605

129. 14-methyl-3-hydroxy-hexa-decanoyl-ACP hydro-lyase, EC 4.2.1.0
   14-methyl-3-hydroxy-hexa-decanoyl-ACP → H2O + 14-methyl-trans-hexa-dec-2-enoyl-ACP  (cytosol)

130. 14-methyl-trans-hexa-dec-2-enoyl-ACP:NAD+ oxidoreductase (A-specific), EC 1.3.1.0
   NADH + H+ + 14-methyl-trans-hexa-dec-2-enoyl-ACP → NAD + 14-methyl-hexa-decanoyl-ACP  (cytosol)

131. 14-methyl-hexa-decanoyl-ACP:[acyl-carrier-protein] transferase, EC 2.3.1.0
   CoA + 2 H+ + 14-methyl-hexa-decanoyl-ACP → fa12coa + ACP  (cytosol)

132. 5-methyl-3-oxo-hexanoyl-ACP:NADP+ oxidoreductase, EC 1.1.1.0
   NADPH + H+ + 5-methyl-3-oxo-hexanoyl-ACP ⇌ NADP + 5-methyl-3-hydroxy-hexanoyl-ACP  (cytosol)
   Genes: HALLA_RS02600 and HALLA_RS19450 and HALLA_RS18125 and HALLA_RS11565 and HALLA_RS07355 and HALLA_RS04945 and HALLA_RS09845 and HALLA_RS00675 and HALLA_RS16020 and HALLA_RS09780 and HALLA_RS01605

133. 5-methyl-3-hydroxy-hexanoyl-ACP hydro-lyase, EC 4.2.1.0
   5-methyl-3-hydroxy-hexanoyl-ACP → H2O + 5-methyl-trans-hex-2-enoyl-ACP  (cytosol)

134. 5-methyl-trans-hex-2-enoyl-ACP:NAD+ oxidoreductase (A-specific), EC 1.3.1.0
   NADH + H+ + 5-methyl-trans-hex-2-enoyl-ACP → NAD + 5-methyl-hexanoyl-ACP  (cytosol)

135. 5-methyl-hexanoyl-ACP:malonyl-[acyl-carrier-protein] C-acyltransferase (decarboxylating), EC 2.3.1.0
   Malonyl-acyl-carrierprotein- + 5-methyl-hexanoyl-ACP → CO2 + ACP + 7-methyl-3-oxo-octanoyl-ACP  (cytosol)

136. 7-methyl-3-oxo-octanoyl-ACP:NADP+ oxidoreductase, EC 1.1.1.0
   NADPH + H+ + 7-methyl-3-oxo-octanoyl-ACP ⇌ NADP + 7-methyl-3-hydroxy-octanoyl-ACP  (cytosol)
   Genes: HALLA_RS19450 and HALLA_RS02600 and HALLA_RS18125 and HALLA_RS11565 and HALLA_RS04945 and HALLA_RS07355 and HALLA_RS00675 and HALLA_RS09845 and HALLA_RS16020 and HALLA_RS09780 and HALLA_RS01605

137. 7-methyl-3-hydroxy-octanoyl-ACP hydro-lyase, EC 4.2.1.0
   7-methyl-3-hydroxy-octanoyl-ACP → H2O + 7-methyl-trans-oct-2-enoyl-ACP  (cytosol)

138. 7-methyl-trans-oct-2-enoyl-ACP:NAD+ oxidoreductase (A-specific), EC 1.3.1.0
   NADH + H+ + 7-methyl-trans-oct-2-enoyl-ACP → NAD + 7-methyl-octanoyl-ACP  (cytosol)

139. 7-methyl-octanoyl-ACP:malonyl-[acyl-carrier-protein] C-acyltransferase (decarboxylating), EC 2.3.1.0
   Malonyl-acyl-carrierprotein- + 7-methyl-octanoyl-ACP → CO2 + ACP + 9-methyl-3-oxo-decanoyl-ACP  (cytosol)

140. 9-methyl-3-oxo-decanoyl-ACP:NADP+ oxidoreductase, EC 1.1.1.0
   NADPH + H+ + 9-methyl-3-oxo-decanoyl-ACP ⇌ NADP + 9-methyl-3-hydroxy-decanoyl-ACP  (cytosol)
   Genes: HALLA_RS19450 and HALLA_RS02600 and HALLA_RS18125 and HALLA_RS11565 and HALLA_RS07355 and HALLA_RS04945 and HALLA_RS09845 and HALLA_RS00675 and HALLA_RS16020 and HALLA_RS09780 and HALLA_RS01605

141. 9-methyl-3-hydroxy-decanoyl-ACP hydro-lyase, EC 4.2.1.0
   9-methyl-3-hydroxy-decanoyl-ACP → H2O + 9-methyl-trans-dec-2-enoyl-ACP  (cytosol)

142. 9-methyl-trans-dec-2-enoyl-ACP:NAD+ oxidoreductase (A-specific), EC 1.3.1.0
   NADH + H+ + 9-methyl-trans-dec-2-enoyl-ACP → NAD + 9-methyl-decanoyl-ACP  (cytosol)

143. 9-methyl-decanoyl-ACP:malonyl-[acyl-carrier-protein] C-acyltransferase (decarboxylating), EC 2.3.1.0
   Malonyl-acyl-carrierprotein- + 9-methyl-decanoyl-ACP → CO2 + ACP + 11-methyl-3-oxo-dodecanoyl-ACP  (cytosol)

144. 11-methyl-3-oxo-dodecanoyl-ACP:NADP+ oxidoreductase, EC 1.1.1.0
   NADPH + H+ + 11-methyl-3-oxo-dodecanoyl-ACP ⇌ NADP + 11-methyl-3-hydroxy-dodecanoyl-ACP  (cytosol)
   Genes: HALLA_RS02600 and HALLA_RS19450 and HALLA_RS18125 and HALLA_RS11565 and HALLA_RS04945 and HALLA_RS07355 and HALLA_RS00675 and HALLA_RS09845 and HALLA_RS16020 and HALLA_RS09780 and HALLA_RS01605

145. 11-methyl-3-hydroxy-dodecanoyl-ACP hydro-lyase, EC 4.2.1.0
   11-methyl-3-hydroxy-dodecanoyl-ACP → H2O + 11-methyl-trans-dodec-2-enoyl-ACP  (cytosol)

146. 11-methyl-trans-dodec-2-enoyl-ACP:NAD+ oxidoreductase (A-specific), EC 1.3.1.0
   NADH + H+ + 11-methyl-trans-dodec-2-enoyl-ACP → NAD + 11-methyl-dodecanoyl-ACP  (cytosol)

147. 11-methyl-dodecanoyl-ACP:malonyl-[acyl-carrier-protein] C-acyltransferase (decarboxylating), EC 2.3.1.0
   Malonyl-acyl-carrierprotein- + 11-methyl-dodecanoyl-ACP → CO2 + ACP + 13-methyl-3-oxo-tetra-decanoyl-ACP  (cytosol)

148. 15-methyl-3-oxo-hexa-decanoyl-ACP:NADP+ oxidoreductase, EC 1.1.1.0
   NADPH + H+ + 15-methyl-3-oxo-hexa-decanoyl-ACP ⇌ NADP + 15-methyl-3-hydroxy-hexa-decanoyl-ACP  (cytosol)
   Genes: HALLA_RS02600 and HALLA_RS19450 and HALLA_RS18125 and HALLA_RS11565 and HALLA_RS04945 and HALLA_RS07355 and HALLA_RS09845 and HALLA_RS00675 and HALLA_RS16020 and HALLA_RS09780 and HALLA_RS01605

149. 15-methyl-3-hydroxy-hexa-decanoyl-ACP hydro-lyase, EC 4.2.1.0
   15-methyl-3-hydroxy-hexa-decanoyl-ACP → H2O + 15-methyl-trans-hexa-dec-2-enoyl-ACP  (cytosol)

150. 15-methyl-trans-hexa-dec-2-enoyl-ACP:NAD+ oxidoreductase (A-specific), EC 1.3.1.0
   NADH + H+ + 15-methyl-trans-hexa-dec-2-enoyl-ACP → NAD + 15-methyl-hexa-decanoyl-ACP  (cytosol)

151. 15-methyl-hexa-decanoyl-ACP:[acyl-carrier-protein] transferase, EC 2.3.1.0
   CoA + 2 H+ + 15-methyl-hexa-decanoyl-ACP → fa11coa + ACP  (cytosol)

152. peptide-methionine:thioredoxin-disulfide S-oxidoreductase, EC 1.8.4.12
   H2O + trdox + Peptide-L-methionine ⇌ trdrd + Peptide-L-methionine (R)-S-oxide  (cytosol)
   Genes: msrB

153. hydrogen peroxide reductase (thioredoxin), EC 1.11.1.-
   H2O2 + trdrd → 2 H2O + trdox  (cytosol)
   Genes: HALLA_RS12750

154. 2-Acetolactate pyruvate-lyase (carboxylating), EC 2.2.1.6
   TPP + ALCTT ⇌ Pyruvate + 2-Hydroxyethyl-ThPP  (cytosol)
   Genes: HALLA_RS17070 and ilvB and ilvN

155. (S)-2-Aceto-2-hydroxybutanoate pyruvate-lyase (carboxylating), EC 2.2.1.6
   2-Oxobutyrate + 2-Hydroxyethyl-ThPP ⇌ TPP + 2-Aceto-2-hydroxybutanoate  (cytosol)
   Genes: HALLA_RS17070 and ilvB and ilvN

Genes: HALLA_RS15905, HALLA_RS01495, HALLA_RS03550, HALLA_RS13610, HALLA_RS14455, HALLA_RS14520, HALLA_RS18070, HALLA_RS17635, HALLA_RS17725, HALLA_RS11680, HALLA_RS10910, HALLA_RS02665, gyrA, HALLA_RS05185, smc, ligA, gyrB, dnaG, HALLA_RS15485, HALLA_RS04675, map, HALLA_RS07370, HALLA_RS03980, HALLA_RS07555, HALLA_RS07560, HALLA_RS19450, HALLA_RS02600, HALLA_RS18125, HALLA_RS11565, HALLA_RS07355, HALLA_RS04945, HALLA_RS09845, HALLA_RS00675, HALLA_RS16020, HALLA_RS09780, HALLA_RS01605, HALLA_RS01285, HALLA_RS07460, HALLA_RS04745, HALLA_RS03870, HALLA_RS09810, HALLA_RS05220, HALLA_RS17735, HALLA_RS18715, HALLA_RS14425, HALLA_RS18075, HALLA_RS04070, HALLA_RS04075, thiC, HALLA_RS05460, HALLA_RS18940, HALLA_RS03390, HALLA_RS16215, HALLA_RS16265, coxB, HALLA_RS10300, HALLA_RS18790, xacF, HALLA_RS14430, HALLA_RS18080, HALLA_RS18050, HALLA_RS15940, HALLA_RS09020, HALLA_RS18285, aspS, HALLA_RS13470, pheT, HALLA_RS13520, alaS, metG, HALLA_RS17660, leuS, gatC, hisS, serS, HALLA_RS07765, thrS, cysS, HALLA_RS08610, gatB, ileS, pheS, argS, gatA, HALLA_RS11430, HALLA_RS04085, HALLA_RS08945, HALLA_RS07440, HALLA_RS06225, HALLA_RS15950, ggt, HALLA_RS07545, ilvC, HALLA_RS17945, HALLA_RS15080, HALLA_RS07325, msrB, HALLA_RS09490, HALLA_RS03825, HALLA_RS00620, HALLA_RS19000, lpdA, HALLA_RS17070, ilvB, ilvN, HALLA_RS12750